Organism: Punica granatum
Source: MapMan bin assignment (PLAZA 5.0)

Genes assigned to this bin (2):
- PGR083G0800
- PGR004G1265

MapMan bin: Cell wall organisation > pectin > rhamnogalacturonan II > biosynthesis > 2-keto-3-deoxymanno-octulosonic acid (KDO) biosynthesis > CMP-KDO synthetase
Identifier: 21.3.3.1.2.3
Parent bin: Cell wall organisation > pectin > rhamnogalacturonan II > biosynthesis > 2-keto-3-deoxymanno-octulosonic acid (KDO) biosynthesis
